Actinobacillus pleuropneumoniae 19-068
======================================

Carbohydrate-active enzymes of this genome, by CAZy family (locus or protein name [GenBank protein]).
Taxonomy ID: 715
Lineage: cellular organisms; Bacteria; Pseudomonadati; Pseudomonadota; Gammaproteobacteria; Pasteurellales; Pasteurellaceae; Actinobacillus
Glycoside Hydrolases (GH) in 15 proteins; GlycosylTransferases (GT) in 38 proteins; Carbohydrate Esterases (CE) in 3 proteins; Carbohydrate-Binding Modules (CBM) in 7 proteins

GH2 (1): ACQP48_05610 [XTM02905.1]
GH3 (1): ACQP48_06180 (NagZ) [XTM03010.1]
GH19 (1): ACQP48_02785 [XTM04956.1]
GH20 (1): ACQP48_06080 [XTM02992.1]
GH23 (4): ACQP48_03185 [XTM04523.1]; ACQP48_09615 (MltC) [XTM03615.1]; ACQP48_03930 [XTM04664.1]; ACQP48_07545 (MltF) [XTM03259.1]
GH32 (1): ACQP48_11225 [XTM03906.1]
GH77 (1): ACQP48_06800 (MalQ) [XTM03125.1]
GH102 (1): ACQP48_04730 (MltA) [XTM04815.1]
GH103 (1): ACQP48_03730 [XTM04625.1]
GT2 (10): ACQP48_08130 [XTM03359.1]; ACQP48_08775 [XTM03462.1]; ACQP48_10670 (PgaC) [XTM03803.1]; ACQP48_00265 [XTM03969.1]; ACQP48_08110 [XTM03355.1]; ACQP48_10020 [XTM03690.1]; ACQP48_08120 [XTM03357.1]; ACQP48_05750 [XTM02929.1]; ACQP48_05755 [XTM02930.1]; ACQP48_02210 [XTM04338.1]
GT4 (1): ACQP48_09045 [XTM03511.1]
GT5 (1): ACQP48_01855 (GlgA) [XTM04269.1]
GT9 (5): ACQP48_07815 (RfaC) [XTM03303.1]; ACQP48_02220 [XTM04340.1]; ACQP48_00980 [XTM04105.1]; ACQP48_07820 (WaaF) [XTM03304.1]; ACQP48_05535 [XTM02891.1]
GT19 (1): ACQP48_00035 (LpxB) [XTM03924.1]
GT25 (2): ACQP48_05540 [XTM02892.1]; ACQP48_05765 [XTM02932.1]
GT26 (1): ACQP48_08590 (WecG) [XTM03431.1]
GT28 (1): ACQP48_00090 (MurG) [XTM03935.1]
GT30 (1): ACQP48_06280 (WaaA) [XTM03029.1]
GT32 (1): ACQP48_10365 [XTM03748.1]
GT35 (2): ACQP48_06760 (GlgP) [XTM03117.1]; ACQP48_01860 [XTM04270.1]
GT41 (1): ACQP48_09050 [XTM03512.1]
GT51 (3): ACQP48_10110 (MrcB) [XTM03704.1]; ACQP48_01025 [XTM04114.1]; ACQP48_02510 (MtgA) [XTM04397.1]
GT56 (1): ACQP48_08600 [XTM03433.1]
GT107+GT107 (1): ACQP48_09365 [XTM03568.1]
GT111 (1): ACQP48_08135 [XTM03360.1]
GT119 (2): ACQP48_08865 (RodA) [XTM03479.1]; ACQP48_00085 (FtsW) [XTM03934.1]
GT120 (1): ACQP48_08595 (WzyE) [XTM03432.1]
GT121 (1): ACQP48_06275 [XTM03028.1]
GT129 (1): ACQP48_05760 [XTM02931.1]
CE4+GH153 (1): ACQP48_10665 (PgaB) [XTM03802.1]
CE9 (1): ACQP48_09765 (NagA) [XTM03639.1]
CE11 (1): ACQP48_00120 (LpxC) [XTM03941.1]
CBM13 (1): ACQP48_10790 [XTM03826.1]
CBM48+GH13 (2): ACQP48_01845 (GlgX) [XTM04267.1]; ACQP48_01840 (GlgB) [XTM04266.1]
CBM50 (4): ACQP48_10710 [XTM03811.1]; ACQP48_10700 [XTM03809.1]; ACQP48_08325 (LysM) [XTM03393.1]; ACQP48_06300 [XTM03033.1]